One subsystem of EMBL GEMs Spongiibacterium flavum DSM 22638, a genome-scale metabolic model of Spongiibacterium flavum DSM 22638: 19 reactions and 15 genes.
The model file names no subsystems; reactions are grouped by the subsystem or pathway that their identifiers have in BiGG, VMH, KEGG or MetaCyc, so a group may be only a fragment of its pathway.

1. Adenosylhomocysteinase, EC 3.3.1.1
   S-Adenosyl-L-homocysteine + H2O <-> Adenosine + L-Homocysteine  (cytosol)
   Genes: WP_073178059.1

2. Cystathionine beta synthase, EC 4.2.1.22
   L-Homocysteine + L-Serine -> L-Cystathionine + H2O  (cytosol)
   Genes: WP_073176878.1 or WP_073180906.1

3. Cystathionine g lyase, EC 4.4.1.1
   L-Cystathionine + H2O -> 2-Oxobutanoate + L-Cysteine + Ammonium  (cytosol)
   Genes: WP_073178259.1

4. Metb1, EC 2.5.1.48
   L-Cysteine + O Acetyl L homoserine -> Acetate + L-Cystathionine + H+  (cytosol)
   Genes: WP_073178259.1

5. Cystathionine b-lyase, EC 4.4.1.8
   L-Cystathionine + H2O -> L-Homocysteine + Ammonium + Pyruvate  (cytosol)
   Genes: WP_073176441.1

6. Methionine synthase, EC 2.1.1.13
   5-Methyltetrahydrofolate + L-Homocysteine -> H+ + L-Methionine + 5,6,7,8-Tetrahydrofolate  (cytosol)
   Genes: WP_073180368.1

7. Methionine adenosyltransferase, EC 2.5.1.6
   ATP + H2O + L-Methionine -> S-Adenosyl-L-methionine + Phosphate + Diphosphate  (cytosol)
   Genes: WP_073180337.1

8. Methionine g lyase, EC 4.4.1.11
   H2O + L-Methionine -> 2-Oxobutanoate + Ammonium + Methanethiol  (cytosol)
   Genes: WP_073180347.1

9. Methionine oxidation (spontaneous)
   Hydrogen peroxide + L-Methionine -> H2O + L-Methionine Sulfoxide  (cytosol)
   Genes: none (spontaneous)

10. L-methionine-S-oxide reductase, EC 1.8.4.14
   L-Methionine Sulfoxide + Reduced thioredoxin -> H2O + L-Methionine + Oxidized thioredoxin  (cytosol)
   Genes: WP_073176844.1 or WP_073181138.1 or (WP_036382448.1 and WP_073176844.1) or (WP_073176844.1 and WP_073179395.1)

11. Methionine oxidation 2 (spontaneous)
   Hydrogen peroxide + L-Methionine -> H2O + L-methionine-R-sulfoxide  (cytosol)
   Genes: none (spontaneous)

12. L-methionine-R-sulfoxide reductase, EC 1.8.4.14
   L-methionine-R-sulfoxide + Reduced thioredoxin -> H2O + L-Methionine + Oxidized thioredoxin  (cytosol)
   Genes: WP_073181136.1 or WP_073181138.1 or (WP_036382448.1 and WP_073181136.1) or (WP_073179395.1 and WP_073181136.1)

13. METS, EC 2.1.1.13
   5-Methyltetrahydrofolate + L-Homocysteine -> L-Methionine + 5,6,7,8-Tetrahydrofolate  (cytosol)
   Genes: WP_073180368.1

14. O-succinylhomoserine lyase (L-cysteine), EC 2.5.1.48
   L-Cysteine + O-Succinyl-L-homoserine -> L-Cystathionine + H+ + Succinate  (cytosol)
   Genes: WP_073178259.1 or WP_073180343.1 or (WP_073178259.1 and WP_073180347.1)

15. Homoserine O trans acetylase, EC 2.3.1.31
   Acetyl-CoA + L-Homoserine <-> CoA + O Acetyl L homoserine  (cytosol)
   Genes: WP_073180343.1

16. O acetylhomoserine  thiol  lyase, EC 2.5.1.49
   Hydrogen sulfide + O Acetyl L homoserine -> Acetate + H+ + L-Homocysteine  (cytosol)
   Genes: WP_073178259.1 or WP_073180343.1

17. Homoserine O-succinyltransferase, EC 2.3.1.46
   L-Homoserine + Succinyl-CoA -> CoA + O-Succinyl-L-homoserine  (cytosol)

18. O-succinylhomoserine lyase (H2S), EC 2.5.1.48
   Hydrogen sulfide + O-Succinyl-L-homoserine -> H+ + L-Homocysteine + Succinate  (cytosol)
   Genes: WP_073178259.1 or WP_073180343.1

19. O succinylhomoserine lyase  elimination   reversible, EC 4.2.99.9
   H2O + O-Succinyl-L-homoserine -> 2-Oxobutanoate + H+ + Ammonium + Succinate  (cytosol)
   Genes: WP_073176912.1 or WP_073178259.1 or (WP_073178259.1 and WP_073180347.1)

Subsystem: Methionine Metabolism